Glycolysis in Orchesella cincta

Class: Carbohydrate degradation. Proteins placed by automatic annotation (unreviewed entries).

Sub-pathway: D-glyceraldehyde 3-phosphate and glycerone phosphate from D-glucose
Step 1 of 4: hexokinase (EC 2.7.1.1); glucokinase (EC 2.7.1.2); mannokinase (EC 2.7.1.7). Genes: Ocin01_17597 (A0A1D2M806), Ocin01_09776 (A0A1D2MV22), Ocin01_09969 (A0A1D2MVL1)
  D-glucose + ATP = D-glucose 6-phosphate + ADP + H(+) [RHEA:17825]
  a D-hexose + ATP = a D-hexose 6-phosphate + ADP + H(+) [RHEA:22740]
  D-fructose + ATP = D-fructose 6-phosphate + ADP + H(+) [RHEA:16125]
  D-mannose + ATP = D-mannose 6-phosphate + ADP + H(+) [RHEA:11028]
Step 2 of 4: glucose-6-phosphate isomerase (EC 5.3.1.9). Genes: pgi (Ocin01_14799, A0A1D2MG70)
  alpha-D-glucose 6-phosphate = beta-D-fructose 6-phosphate [RHEA:11816]
Step 3 of 4: 6-phosphofructokinase (EC 2.7.1.11). Genes: Ocin01_01652 (A0A1D2NIF6), Ocin01_01653 (A0A1D2NJ93)
  beta-D-fructose 6-phosphate + ATP = beta-D-fructose 1,6-bisphosphate + ADP + H(+) [RHEA:16109]
Step 4 of 4: fructose-bisphosphate aldolase (EC 4.1.2.13). Genes: Ocin01_06415 (A0A1D2N4R2)
  beta-D-fructose 1,6-bisphosphate = D-glyceraldehyde 3-phosphate + dihydroxyacetone phosphate [RHEA:14729]

Sub-pathway: D-glyceraldehyde 3-phosphate from glycerone phosphate
Step 1 of 1: triose-phosphate isomerase (EC 5.3.1.1). Genes: Ocin01_10489 (A0A1D2MSW6)
  D-glyceraldehyde 3-phosphate = dihydroxyacetone phosphate [RHEA:18585]

Sub-pathway: pyruvate from D-glyceraldehyde 3-phosphate
Step 1 of 5: glyceraldehyde-3-phosphate dehydrogenase (phosphorylating) (EC 1.2.1.12); glyceraldehyde-3-phosphate dehydrogenase (NAD(P)(+)) (phosphorylating) (EC 1.2.1.59). Genes: Ocin01_01384 (A0A1D2NJA1)
  D-glyceraldehyde 3-phosphate + phosphate + NAD(+) = (2R)-3-phospho-glyceroyl phosphate + NADH + H(+) [RHEA:10300]
Step 2 of 5: phosphoglycerate kinase (EC 2.7.2.3). Genes: Ocin01_17102 (A0A1D2M9B5)
  (2R)-3-phosphoglycerate + ATP = (2R)-3-phospho-glyceroyl phosphate + ADP [RHEA:14801]
Step 5 of 5: pyruvate kinase (EC 2.7.1.40). Genes: Ocin01_01779 (A0A1D2NHX8)
  pyruvate + ATP = phosphoenolpyruvate + ADP + H(+) [RHEA:18157]

Not placed at a step:
Other members. Genes: Ocin01_03308 (A0A1D2NE37)
